Organism: Homo sapiens
Evidence: text mining, prediction, high-throughput screens or automatic expansion of pathway diagrams; not curated as such by hand

Text-mined or predicted regulation:
[this gene product] ([this gene product]) induces transcription of [this gene product] [ExTRI, ReMap, DoRothEA confidence D; PMID 12568725, 16102021, 17178721, 19240162, 21566082, 24440658]
HMGA2 (High mobility group protein HMGI-C) induces transcription of [this gene product] [ExTRI; PMID 21566082]
SP1 (Transcription factor Sp1) regulates transcription of [this gene product] [FANTOM4, DoRothEA confidence D; PMID 15087132]
TP53 (Cellular tumor antigen p53) induces transcription of [this gene product] [ExTRI; PMID 17603560]
Transcription factors without a cited paper, each regulates transcription of [this gene product]: CEBPA, CTCF, E2F4, ESR1, FOS, FOXA1, MITF, STAT1 [PAZAR, DoRothEA confidence D]; EP300, TAF1 [ENCODE-proximal]; GATA3, TFAP2C [ARACNe-GTEx, PAZAR, DoRothEA confidence D]; GATA6, KLF6, LEF1, NR1H2, TCF4 [ReMap, DoRothEA confidence D]; RARA, RARB, RARG [RegNetwork, TRED, DoRothEA confidence D]

Target: KLF5
Identifier: Q13887
Protein name: Krueppel-like factor 5